Phytohormone action > auxin > biosynthesis > indole-3-pyruvic acid (IPyA) pathway
Setaria viridis, MapMan bin assignment (PLAZA 5.0)

Identifier: 11.2.1.1
Parent bin: Phytohormone action > auxin > biosynthesis
Child terms with annotated genes: Phytohormone action > auxin > biosynthesis > indole-3-pyruvic acid (IPyA) pathway > tryptophan aminotransferase (3); Phytohormone action > auxin > biosynthesis > indole-3-pyruvic acid (IPyA) pathway > flavin-dependent monooxygenase (YUCCA) (15)

Phytohormone action > auxin > biosynthesis > indole-3-pyruvic acid (IPyA) pathway > tryptophan aminotransferase (3):
- LOC117848362 (tryptophan aminotransferase-related protein 1)
- LOC117850582 (tryptophan aminotransferase-related protein 1)
- LOC117855065 (tryptophan aminotransferase-related protein 2)

Phytohormone action > auxin > biosynthesis > indole-3-pyruvic acid (IPyA) pathway > flavin-dependent monooxygenase (YUCCA) (15):
LOC117834601 LOC117834607 LOC117834609 LOC117836728 LOC117846624 LOC117847920 LOC117855329 LOC117855415 LOC117855568 LOC117855726 LOC117855769 LOC117855837 LOC117863125 LOC117864886 Sevir.5G042500
